# Cell cycle organisation > cytokinesis > phragmoplast microtubule organization > phragmoplast integrity regulator (Kinesin-12)

Organism: Gossypium hirsutum
Source: MapMan bin assignment (PLAZA 5.0)

Genes assigned to this bin (6):
Gohir.A03G190800 Gohir.A05G077400 Gohir.A09G067100 Gohir.D02G211800 Gohir.D05G080200 Gohir.D09G066700

Identifier: 13.4.3.7
Parent bin: Cell cycle organisation > cytokinesis > phragmoplast microtubule organization
